Non-phosphorylated Entner-Doudoroff pathway in Halosegnis sp. DT85

Genome GCF_029338355.1 (Euryarchaeota); 4 of 11 orthologous groups present.

- Gdh, Glucose 1-dehydrogenase (COG1063; EC 1.1.1.47): P2T37_RS00860 (WP_276234847.1, 333 aa), P2T37_RS03265 (WP_276235329.1, 347 aa)
  (1) D-glucose + NADP(+) = D-glucono-1,5-lactone + NADPH + H(+). (2) D-glucose + NAD(+) = D-glucono-1,5-lactone + NADH + H(+)
- Gld, Glucose 1-dehydrogenase (COG2303; EC 1.1.5.9): P2T37_RS00795 (WP_276234835.1, 529 aa), P2T37_RS01580 (WP_276234992.1, 528 aa)
  a quinone + D-glucose = D-glucono-1,5-lactone + a quinol
- Gad, Gluconate dehydratase (COG4948; EC 4.2.1.39): P2T37_RS02450 (WP_276235166.1, 339 aa), P2T37_RS12765 (WP_276234338.1, 333 aa)
  D-gluconate = 2-dehydro-3-deoxy-D-gluconate + H2O
- GckA, Glycerate 2-kinase (COG2379; EC 2.7.1.165): P2T37_RS12540 (WP_276234293.1, 440 aa)
  (R)-glycerate + ATP = (2R)-2-phosphoglycerate + ADP + H(+)
Not found in this genome: Gnl (COG3386), GntK (COG3265), GntF (COG1070), CutA (COG1529), CutB (COG1319), CutC (COG2080), GarK (COG1929)
